MapMan bin: Amino acid metabolism > degradation > arginine
Species: Vaccinium macrocarpon
Database: MapMan bin assignment (PLAZA 5.0)
Identifier: 4.2.1
Parent bin: Amino acid metabolism > degradation
Child terms with annotated genes: Amino acid metabolism > degradation > arginine > arginase (1); Amino acid metabolism > degradation > arginine > urease (1); Amino acid metabolism > degradation > arginine > urease accessory protein activities (1)

Amino acid metabolism > degradation > arginine > arginase (1):
- vmacro13417

Amino acid metabolism > degradation > arginine > urease (1):
- vmacro16128

Amino acid metabolism > degradation > arginine > urease accessory protein activities (1):
vmacro17882
